AGORA2 Corynebacterium ulcerans BR AD22: NAD metabolism
Organism: Corynebacterium ulcerans BR AD22
13 reactions and 15 genes.

reaction | equation | compartment | EC | gene rule | PMID
NADK: NAD Kinase | ATP + NAD+ => ADP + H+ + NADP+ | cytosol | 2.7.1.23 | WP_013911397.1 or CULC22_RS05205 | -
NADK2: NAD kinase (dTTP) | dTTP + NAD+ => dTDP + H+ + NADP+ | cytosol | 2.7.1.23 | CULC22_RS05205 or WP_013911397.1 | -
NADPPPS: NADP phosphatase | H2O + NADP+ => NAD+ + phosphate | cytosol | 3.1.3.-, 3.1.3.1, 3.1.3.2 | WP_013912325.1 | -
NMNAT: nicotinamide-nucleotide adenylyltransferase | ATP + H+ + NMN => NAD+ + Diphosphate | cytosol | 2.7.7.1, 2.7.7.18 | CULC22_RS08785 | -
NMNPH: NMN phosphatase | ADP + H+ + NMN => ATP + N-Ribosylnicotinamide | cytosol | 3.1.3.2 | CULC22_RS07000 | -
PNP: Purine-Nucleoside Phosphorylase | phosphate + N-Ribosylnicotinamide <=> H+ + Nicotinamide + alpha-D-Ribose 1-phosphate | cytosol | 2.4.2.-, 2.4.2.1 | CULC22_RS01045 or WP_013910614.1 | -
NNAM: nicotinamidase | H2O + Nicotinamide => Nicotinate + Ammonium | cytosol | 3.5.1.19 | CULC22_RS09190 | -
NAPRT: NAPRTase | H+ + Nicotinate + 5-Phospho-alpha-D-ribose 1-diphosphate => Nicotinate D-ribonucleotide + Diphosphate | cytosol | 2.4.2.11 | WP_013912186.1 or CULC22_RS09310 | -
NNATr: Nicotinate-Nucleotide Adenylyltransferase | ATP + H+ + Nicotinate D-ribonucleotide => Deamino-NAD+ + Diphosphate | cytosol | 2.7.7.1, 2.7.7.18 | 945712.3.1799.peg | -
NADS1: NAD synthase (nh3) | ATP + Deamino-NAD+ + Ammonium => AMP + H+ + NAD+ + Diphosphate | cytosol | 6.3.1.5, 6.3.5.1 | 945712.3.1924.peg | -
NNDMBRT: Nicotinate-nucleotide dimethylbenzimidazole phosphoribosyltransferase | 5,6-Dimethylbenzimidazole + Nicotinate D-ribonucleotide => N1-(5-Phospho-alpha-D-ribosyl)-5,6-dimethylbenzimidazole + H+ + Nicotinate | cytosol | 2.4.2.21 | CULC22_RS07825 or WP_013911903.1 | -
NP1_r: nucleotide phosphatase | H+ + Nicotinate + alpha-D-Ribose 1-phosphate <=> Nicotinate D-ribonucleoside + phosphate | cytosol | 2.4.2.1 | CULC22_RS01045 or WP_013910614.1 | -
QULNS: quinolinate synthase | Dihydroxyacetone phosphate + Iminoaspartate => 2 H2O + phosphate + quinolinate(2-) | cytosol | 4.1.99.- | 945712.3.1535.peg | -

Genes: WP_013911397.1, CULC22_RS05205, WP_013912325.1, 945712.3.1924.peg, WP_013912186.1, CULC22_RS09310, CULC22_RS08785, CULC22_RS07000, CULC22_RS09190, 945712.3.1799.peg, CULC22_RS07825, WP_013911903.1, CULC22_RS01045, WP_013910614.1, 945712.3.1535.peg